One subsystem of EMBL GEMs Planifilum fulgidum DSM 44945, a genome-scale metabolic model of Planifilum fulgidum DSM 44945: 3 reactions and 5 genes.
The model file names no subsystems; reactions are grouped by the subsystem or pathway that their identifiers have in BiGG, VMH, KEGG or MetaCyc, so a group may be only a fragment of its pathway.

1. Fatty acid  CoA ligase  hexadecanoate, EC 6.2.1.3
   ATP + CoA + Hexadecanoate (n-C16:0) => AMP + Palmitoyl-CoA (n-C16:0CoA) + Diphosphate  (cytosol)
   Genes: WP_092035647.1 or WP_092035810.1 or WP_092036674.1 or WP_092036827.1 or WP_092037862.1

2. Fatty acid  CoA ligase  hexadecenoate
   ATP + CoA + Hexadecenoate (n-C16:1) => AMP + Hexadecenoyl-CoA (n-C16:1CoA) + Diphosphate  (cytosol)
   Genes: WP_092035647.1 or WP_092036674.1 or WP_092036827.1

3. Fatty acid  CoA ligase  octadecenoate
   ATP + CoA + Octadecenoate (n-C18:1) => AMP + Octadecenoyl-CoA (n-C18:1CoA) + Diphosphate  (cytosol)
   Genes: WP_092035647.1 or WP_092036674.1 or WP_092036827.1

Subsystem: Fatty acid activation